Phosphatidylethanolamine biosynthesis in Sphingomonas baiyangensis

Class: Phospholipid metabolism. Proteins placed by automatic annotation (unreviewed entries).

Sub-pathway: phosphatidylethanolamine from CDP-diacylglycerol
Step 2 of 2: phosphatidylserine decarboxylase (EC 4.1.1.65). Genes: psd (FBR43_08335, A0A4U1L3R6)
  a 1,2-diacyl-sn-glycero-3-phospho-L-serine + H(+) = a 1,2-diacyl-sn-glycero-3-phosphoethanolamine + CO2 [RHEA:20828]
